A KEGG organism pathway
Organism: Biomphalaria glabrata (bloodfluke planorb) (Eukaryotes > Animals > other Protostomes > Mollusks)
Genes are placed on KEGG's reference pathway by orthology. The organism may not use every step.
Only part of this genome's gene assignments is listed here.

Interactions and regulation (reference wiring, genes placed by orthology):
  Key: -> activation, -| inhibition, => induced expression, =| repressed expression, --- binding, -+- dissociation, ..> indirect effect, -/- lost interaction, ... state change.
  106054960 [COL1A] group (106054960 [COL1A], 106054958 [COL2A], 106057173 [COL4A], 106057174 [COL4A], 106073418 [COL4A], 106060279 [COL9A]) -> 106062969 [ITGB1]
  106069876 [LAMC1] group (106069876 [LAMC1], 106065167 [LAMB1], 106060891 [LAMA1_2], 106073686 [LAMA3_5], 106063078 [LAMB2]) -> 106062969 [ITGB1]
  106054960 [COL1A] group -> 106062969 [ITGB1]
  106069876 [LAMC1] group -> 106062969 [ITGB1]
  106053933 [TN] -> 106062969 [ITGB1]
  106054632 [FREM1_2]/106059813 [FREM1_2] -> 106062969 [ITGB1]
  106069876 [LAMC1] group -> 106062969 [ITGB1]
  106053226 [RELN] -> 106062969 [ITGB1]
  106069504 [THBS2S] -> 106062969 [ITGB1]
  106054960 [COL1A] group -> 106062969 [ITGB1]
  106053933 [TN] -> 106062969 [ITGB1]
  106054960 [COL1A] group -> 106062969 [ITGB1]
  106069876 [LAMC1] group -> 106062969 [ITGB1]
  106069876 [LAMC1] group -> 106057508 [SV2]
  106054960 [COL1A] group -> 106062969 [ITGB1]
  106054960 [COL1A] group -> 106062969 [ITGB1]
  106069504 [THBS2S] -> 106061853 [CD36]
  106069876 [LAMC1] group -> 106062969 [ITGB1]
  106069876 [LAMC1] group -> 106053616 [DAG1]
  106069876 [LAMC1] group -> 106062969 [ITGB1]
  106076101 [HMMR] is linked to Hyaluronic acid via Hyaluronic acid

Genes:
  106069504: cartilage oligomeric matrix protein-like [K04659]
  106069876: laminin, gamma 1 [K05635]
  106065167: laminin, beta 1 [K05636]
  106060891: laminin, alpha 1/2 [K05637]
  106062969: integrin beta-PS-like [K05719]
  106054960: collagen type I alpha [K06236]
  106057173: collagen alpha-2(IV) chain-like [K06237]
  106057174: collagen alpha-1(IV) chain-like [K06237]
  106073418: uncharacterized protein LOC106073418 [K06237]
  106073686: laminin, alpha 3/5 [K06240]
  106063078: laminin, beta 2 [K06243]
  106053226: reelin [K06249; EC 3.4.21.-]
  106053933: tenascin [K06252]
  106057508: synaptic vesicle glycoprotein 2C-like isoform X1 [K06258]
  106061853: lysosome membrane protein 2-like [K06259]
  106071586: serine-rich adhesin for platelets-like [K06260]
  106053616: dystroglycan 1 [K06265]
  106076101: hyaluronan-mediated motility receptor-like [K06267]
  106054579: integrin alpha-4-like [K06483]
  106072409: integrin alpha-4-like [K06483]
  106060279: collagen type IX alpha [K08131]
  106054958: collagen type II alpha [K19719]
  106054632: extracellular matrix protein 3-like [K23380]
  106059813: FRAS1-related extracellular matrix protein 1-like isoform X1 [K23380]

Name of this pathway: ECM-receptor interaction - Biomphalaria glabrata (bloodfluke planorb)
KEGG pathway bgt04512
Class: Environmental Information Processing > Signaling molecules and interaction
